5-phospho-alpha-D-ribose 1-diphosphate biosynthesis in Frankia casuarinae

Class: Metabolic intermediate biosynthesis. Proteins placed by automatic annotation (unreviewed entries).

Sub-pathway: 5-phospho-alpha-D-ribose 1-diphosphate from D-ribose 5-phosphate (route I)
Step 1 of 1: ribose-phosphate diphosphokinase (EC 2.7.6.1). Genes: prs (Francci3_3962, Q2J5Y0)
  D-ribose 5-phosphate + ATP = 5-phospho-alpha-D-ribose 1-diphosphate + AMP + H(+) [RHEA:15609]
